F775_04392 targets
Aegilops tauschii, PlantRegMap

Method: promoter scan with the factor's binding motif, no further support

Genes with the motif in their promoter (169):
EPlATAG00000000518, EPlATAG00000000590, EPlATAG00000001192, EPlATAG00000002411, F775_00323, F775_00350, F775_00687, F775_01522, F775_01634, F775_01706, F775_01750, F775_02115, F775_02145, F775_02222, F775_02280, F775_02642, F775_02763, F775_03179, F775_03253, F775_03254, F775_03381, F775_03552, F775_04042, F775_04213, F775_04773,
F775_04907, F775_05395, F775_05420, F775_05773, F775_05781, F775_05899, F775_06184, F775_06651, F775_06686, F775_07048, F775_07317, F775_07364, F775_07782, F775_08120, F775_08289, F775_08606, F775_08742, F775_08970, F775_09150, F775_09270, F775_09432, F775_09569, F775_09625, F775_09857, F775_10105,
F775_10333, F775_10365, F775_10928, F775_11010, F775_11257, F775_11604, F775_11734, F775_12262, F775_12442, F775_12607, F775_12973, F775_13060, F775_13151, F775_13269, F775_13507, F775_13610, F775_14588, F775_14710, F775_14721, F775_15345, F775_15393, F775_15812, F775_15841, F775_15965, F775_16128,
F775_16277, F775_16731, F775_16744, F775_16780, F775_17157, F775_17811, F775_17886, F775_17918, F775_17948, F775_18106, F775_18185, F775_18368, F775_18775, F775_18802, F775_18896, F775_18950, F775_19333, F775_19646, F775_19690, F775_19788, F775_20162, F775_20291, F775_20365, F775_20394, F775_20637,
F775_20729, F775_20958, F775_21118, F775_21281, F775_21362, F775_21459, F775_21780, F775_21887, F775_22130, F775_22762, F775_23370, F775_23392, F775_23449, F775_23680, F775_23822, F775_23933, F775_24395, F775_24655, F775_24719, F775_25280, F775_25496, F775_25696, F775_25793, F775_25864, F775_26127,
F775_26258, F775_26656, F775_26773, F775_27694, F775_27756, F775_28009, F775_28060, F775_28122, F775_28137, F775_28480, F775_28817, F775_28899, F775_28920, F775_29616, F775_29853, F775_30084, F775_30264, F775_30270, F775_30336, F775_30785, F775_31130, F775_31264, F775_31381, F775_31601, F775_31631,
F775_31648, F775_31695, F775_32221, F775_32569, F775_32907, F775_33113, F775_33121, F775_42613, F775_42628, F775_42990, F775_43052, F775_43238, F775_43273, F775_43377, F775_43527, F775_43875, F775_44083, F775_52245, F775_52394
